# Carbapenem biosynthesis - Faecalibacillus intestinalis
KEGG pathway fit00332
Organism: Faecalibacillus intestinalis (Prokaryotes > Bacteria > other Bacillota > Faecalibacillus)
Genes are placed on KEGG's reference pathway by orthology. The organism may not use every step.
Class: Metabolism > Biosynthesis of other secondary metabolites

[Reactions]
  L-Glutamate => L-Glutamyl 5-phosphate. ATP + L-Glutamate <=> ADP + L-Glutamyl 5-phosphate (R00239, EC 2.7.2.11). Catalysed by glutamate 5-kinase: proB (Fi14EGH31_12470).
  L-Glutamyl 5-phosphate => L-Glutamate 5-semialdehyde. L-Glutamate 5-semialdehyde + Orthophosphate + NADP+ <=> L-Glutamyl 5-phosphate + NADPH + H+ (R03313, EC 1.2.1.41). Catalysed by glutamate-5-semialdehyde dehydrogenase: proA (Fi14EGH31_12480).
